One subsystem of EMBL GEMs Pseudoalteromonas ulvae TC14, a genome-scale metabolic model of Pseudoalteromonas ulvae TC14: 3 reactions and 1 gene.
The model file names no subsystems; reactions are grouped by the subsystem or pathway that their identifiers have in BiGG, VMH, KEGG or MetaCyc, so a group may be only a fragment of its pathway.

reaction | equation | compartment | EC | gene rule | PMID
Nicotinamide ribonucleotide phosphohydrolase | H2O + NMN -> Phosphate + N Ribosylnicotinamide C11H15N2O5 | cytosol | 3.1.3.5 | WP_086744969.1 | -
Nicotinate D-ribonucleotide synthase (ATP) | ATP + Nicotinate D-ribonucleoside -> ADP + H+ + Nicotinate D-ribonucleotide | cytosol | 2.7.1.173 | WP_086744969.1 | -
5'-nucleotidase | H2O + Nicotinate D-ribonucleotide -> Phosphate + Nicotinate D-ribonucleoside | cytosol | 3.1.3.5 | - | -

Subsystem: NAD Metabolism